# Biosynthesis of various plant secondary metabolites - Streptomyces aquilus
KEGG pathway saqu00999
Organism: Streptomyces aquilus (Prokaryotes > Bacteria > Actinomycetota > Streptomyces)
Projected from a reference pathway through KEGG orthologs, so not all of it need apply to this organism.
Class: Metabolism > Biosynthesis of other secondary metabolites

Reactions:
  L-Methionine => S-Adenosyl-L-methionine. Orthophosphate + Diphosphate + S-Adenosyl-L-methionine <=> ATP + L-Methionine + H2O (R00177, EC 2.5.1.6). Catalysed by S-adenosylmethionine synthetase: EJC51_09935.
  cis-beta-D-Glucosyl-2-hydroxycinnamate => cis-2-Hydroxycinnamate. cis-beta-D-Glucosyl-2-hydroxycinnamate + H2O <=> cis-2-Hydroxycinnamate + D-Glucose (R04998, EC 3.2.1.21). Catalysed by beta-glucosidase: EJC51_09050, EJC51_15845, EJC51_20300, EJC51_33880, EJC51_34550, EJC51_36190; beta-glucosidase: EJC51_16635, EJC51_19300, EJC51_38580, EJC51_42830, EJC51_45730.
